L-histidine degradation into L-glutamate in Halcyon senegalensis

Class: Amino-acid degradation. Proteins placed by automatic annotation (unreviewed entries).

Sub-pathway: N-formimidoyl-L-glutamate from L-histidine
Step 3 of 3: imidazolonepropionase (EC 3.5.2.7). Genes: Amdhd1 (HALSEN_R11155, A0A851YI12)
  4-imidazolone-5-propanoate + H2O = N-formimidoyl-L-glutamate [RHEA:23660]

Not placed at a step:
Other members. Genes: Ftcd (HALSEN_R11921, A0A851ZJ13)
